Organism: Candidatus Accumulibacter regalis. Proteins placed by automatic annotation (unreviewed entries).

Member: tRNA (guanine(46)-N(7))-methyltransferase (EC 2.1.1.33). Genes: trmB_2 (AW11_01441, A0A011REC3)
  guanosine(46) in tRNA + S-adenosyl-L-methionine = N(7)-methylguanosine(46) in tRNA + S-adenosyl-L-homocysteine [RHEA:42708]

Pathway: N(7)-methylguanine-tRNA biosynthesis (trna modification) in Candidatus Accumulibacter regalis.
